AGORA2 Parabacteroides distasonis ERR2230146: genome-scale metabolic model of Parabacteroides distasonis ERR2230146 (version 2.01)
AGORA2 reconstructs the metabolism of human-associated microbes: drafts from KBase/ModelSEED refined with the DEMETER pipeline (Heinken et al. 2023, PMID 36658342).

The model has 1294 reactions, 1189 metabolites and 692 genes. Metabolites by compartment: cytoplasm 973, extracellular 108, periplasm 108.
Reactions are grouped by the subsystem they have in other AGORA2 strains.

Subsystems (reactions, genes):
- Transport, periplasmatic: 214, 0
- Glycerophospholipid metabolism: 149, 20
- Exchange/demand reaction: 117, 110
- Fatty acid synthesis: 110, 14
- Nucleotide interconversion: 56, 32
- Cell wall biosynthesis: 40, 27
- Lipopolysaccharide biosynthesis: 30, 13
- Glycolysis/gluconeogenesis: 24, 35
- Vitamin B12 metabolism: 24, 12
- Folate metabolism: 24, 21
- Valine, leucine, and isoleucine metabolism: 23, 12
- Starch and sucrose metabolism: 23, 16
- Ubiquinone and other terpenoid-quinone biosynthesis: 20, 7
- Glycine, serine, alanine, and threonine metabolism: 20, 21
- Aminosugar metabolism: 19, 30
- Pentose phosphate pathway: 19, 22
- Peptide metabolism: 18, 5
- Arginine and proline metabolism: 17, 16
- Citric acid cycle: 16, 15
- NAD metabolism: 15, 11
- Pyruvate metabolism: 14, 22
- Methionine and cysteine metabolism: 14, 16
- Phenylalanine metabolism: 14, 11
- Vitamin B6 metabolism: 13, 8
- Histidine metabolism: 13, 11
- Terpenoid backbone biosynthesis: 13, 7
- Fructose and mannose metabolism: 13, 20
- Purine synthesis: 12, 11
- Vitamin B2 metabolism: 12, 11
- Pyrimidine synthesis: 12, 20
- Pyrimidine catabolism: 11, 7
- Purine catabolism: 10, 9
- CoA synthesis: 10, 9
- Respiration: 10, 5
- Alanine and aspartate metabolism: 9, 13
- Pentose and glucuronate interconversions: 8, 7
- Urea cycle: 8, 5
- Thiamine metabolism: 8, 6
- Tryptophan metabolism: 8, 7
- Glutamate metabolism: 8, 14
- Lysine metabolism: 7, 5
- Plant polysaccharide degradation: 7, 3
- Tyrosine metabolism: 6, 8
- Propanoate metabolism: 6, 14
- Glyoxylate and dicarboxylate metabolism: 6, 8
- Inositol phosphate metabolism: 5, 8
- Biotin metabolism: 5, 10
- Galactose metabolism: 5, 15
- Cholesterol metabolism: 4, 4
- Heme synthesis: 4, 0
- Drug metabolism: 4, 0
- Unassigned: 4, 6
- Fatty acid oxidation: 3, 7
- Glutathione metabolism: 3, 6
- ROS detoxification: 3, 9
- Nucleotide sugar metabolism: 2, 6
- tRNA Charging: 2, 1
- Tetrahydrobiopterin metabolism: 2, 2
- Nucleotide salvage pathway: 2, 1
- Oxidative phosphorylation: 2, 0
- Others: 2, 2
- Sulfur metabolism: 2, 3
- Aminobenzoate degradation: 1, 4
- Butanoate metabolism: 1, 3
- Phosphonate and phosphinate metabolism: 1, 1
- Beta-alanine metabolism: 1, 1
- Benzoate degradation: 1, 3
- Miscellaneous: 1, 1
- Squalene and cholesterol synthesis: 1, 1
- Aminophosphonate metabolism: 1, 1
- Lipoate metabolism: 1, 1
- Reactions with no subsystem: 1, 0